A KEGG organism pathway
Organism: Acinetobacter defluvii (Prokaryotes > Bacteria > other Gammaproteobacteria > Acinetobacter)
Genes are placed on KEGG's reference pathway by orthology. The organism may not use every step.

[Reaction sequence 1 (genes listed for only part of it)]
Step 1: Pyruvate => (R)-2-Methylmalate. Reaction R07399. No gene is listed for this step.
Step 2: (R)-2-Methylmalate <=> 2-Methylmaleate. (R)-2-Methylmalate <=> 2-Methylmaleate + H2O (R03896, EC 4.2.1.35). Catalysed by 3-isopropylmalate/(R)-2-methylmalate dehydratase large subunit: leuC (DJ533_16795); 3-isopropylmalate/(R)-2-methylmalate dehydratase small subunit: leuD (DJ533_16790).
Step 3: 2-Methylmaleate <=> D-erythro-3-Methylmalate. 2-Methylmaleate + H2O <=> D-erythro-3-Methylmalate (R03898, EC 4.2.1.35). Catalysed by 3-isopropylmalate/(R)-2-methylmalate dehydratase large subunit: leuC; 3-isopropylmalate/(R)-2-methylmalate dehydratase small subunit: leuD.
Step 4: D-erythro-3-Methylmalate <=> 2-Oxobutanoate. 2-Oxobutanoate + CO2 + NADH + H+ <=> D-erythro-3-Methylmalate + NAD+ (R00994, EC 1.1.1.85). Catalysed by 3-isopropylmalate dehydrogenase: leuB (DJ533_16780).

[Further reactions]
  Pyruvate => (S)-2-Acetolactate. (S)-2-Acetolactate + CO2 <=> 2 Pyruvate (R00226, EC 2.2.1.6). Catalysed by acetolactate synthase I/II/III large subunit: DJ533_15625; acetolactate synthase I/III small subunit: ilvN (DJ533_15620).
  Itaconate <=> Itaconyl-CoA. ATP + Itaconate + CoA <=> ADP + Orthophosphate + Itaconyl-CoA (R02404, EC 6.2.1.5). Catalysed by succinyl-CoA synthetase alpha subunit: sucD (DJ533_06735); succinyl-CoA synthetase beta subunit: sucC (DJ533_06730).

Name of this pathway: C5-Branched dibasic acid metabolism - Acinetobacter defluvii
KEGG pathway adv00660
Class: Metabolism > Carbohydrate metabolism
